# Sobic.010G254300 targets

Organism: Sorghum bicolor
Source: PlantRegMap
Method: promoter scan with the factor's binding motif, no further support

Genes with the motif in their promoter (687):
Sobic.010G209400, Sobic.002G034500, Sobic.010G059100, Sobic.010G264500, Sobic.001G008200, Sobic.006G226300, Sobic.008G038300, Sobic.007G205400, Sobic.006G221000, Sobic.005G219800, Sobic.003G112800, Sobic.002G339800, Sobic.006G228833, Sobic.002G063000, Sobic.003G131800, Sobic.010G221600, Sobic.003G350800, Sobic.003G125701, Sobic.004G334700, Sobic.004G243800, Sobic.008G167600, Sobic.002G063600, Sobic.007G001300, Sobic.005G176800, Sobic.004G133301,
Sobic.007G210000, Sobic.007G190100, Sobic.001G533700, Sobic.007G023650, Sobic.008G059900, Sobic.006G170200, Sobic.001G436850, Sobic.001G072550, Sobic.009G193700, Sobic.010G170550, Sobic.004G082900, Sobic.007G106400, Sobic.009G021400, Sobic.007G118500, Sobic.004G093900, Sobic.002G188300, Sobic.001G078500, Sobic.005G070500, Sobic.002G259400, Sobic.004G048300, Sobic.001G538000, Sobic.002G374600, Sobic.001G444000, Sobic.005G179700, Sobic.009G233000,
Sobic.001G173900, Sobic.005G094001, Sobic.010G253901, Sobic.005G197100, Sobic.010G228000, Sobic.008G179500, Sobic.008G104701, Sobic.008G161800, Sobic.002G131900, Sobic.003G016800, Sobic.001G452200, Sobic.002G039200, Sobic.002G084700, Sobic.003G109100, Sobic.010G211800, Sobic.006G174050, Sobic.002G354200, Sobic.001G033300, Sobic.004G343300, Sobic.003G130000, Sobic.006G030400, Sobic.007G114301, Sobic.005G208700, Sobic.001G263100, Sobic.002G389000,
Sobic.001G200500, Sobic.008G152900, Sobic.001G114650, Sobic.010G057800, Sobic.006G275100, Sobic.003G365200, Sobic.001G425500, Sobic.001G075300, Sobic.009G128300, Sobic.006G038050, Sobic.007G201700, Sobic.006G123500, Sobic.010G041400, Sobic.001G516600, Sobic.001G380200, Sobic.008G057800, Sobic.001G385900, Sobic.006G136000, Sobic.001G242200, Sobic.002G158900, Sobic.005G083100, Sobic.008G105300, Sobic.007G095700, Sobic.005G222200, Sobic.010G136450,
Sobic.006G029700, Sobic.001G543000, Sobic.001G248900, Sobic.004G337800, Sobic.004G319400, Sobic.004G348900, Sobic.002G394400, Sobic.007G069200, Sobic.004G346600, Sobic.002G203401, Sobic.007G149000, Sobic.008G123200, Sobic.001G039000, Sobic.002G221500, Sobic.004G114800, Sobic.008G075500, Sobic.003G188801, Sobic.008G054700, Sobic.008G058000, Sobic.008G189700, Sobic.007G213800, Sobic.001G110300, Sobic.005G122600, Sobic.003G119900, Sobic.004G009200,
Sobic.001G170600, Sobic.008G058400, Sobic.001G158000, Sobic.003G409000, Sobic.006G142850, Sobic.003G115700, Sobic.001G275300, Sobic.010G162000, Sobic.009G070250, Sobic.003G056700, Sobic.007G132300, Sobic.004G042700, Sobic.005G040400, Sobic.010G052500, Sobic.002G344100, Sobic.003G210400, Sobic.010G232900, Sobic.001G389500, Sobic.010G213500, Sobic.010G178300, Sobic.009G165500, Sobic.001G006400, Sobic.003G117000, Sobic.010G101800, Sobic.002G184450,
Sobic.006G049000, Sobic.009G179200, Sobic.007G023100, Sobic.001G371750, Sobic.003G086700, Sobic.002G238100, Sobic.001G346300, Sobic.008G114200, Sobic.003G223800, Sobic.003G153900, Sobic.001G134200, Sobic.005G082780, Sobic.002G409100, Sobic.007G062800, Sobic.008G081300, Sobic.008G085200, Sobic.006G234400, Sobic.008G112400, Sobic.007G075500, Sobic.006G234466, Sobic.003G019800, Sobic.002G277100, Sobic.008G027000, Sobic.009G057300, Sobic.001G388700,
Sobic.005G179900, Sobic.002G122700, Sobic.008G082000, Sobic.006G073100, Sobic.010G148800, Sobic.004G047800, Sobic.005G014950, Sobic.008G064700, Sobic.009G004100, Sobic.003G207100, Sobic.010G021900, Sobic.004G043900, Sobic.004G257200, Sobic.004G145701, Sobic.010G023600, Sobic.006G092800, Sobic.003G125000, Sobic.005G013550, Sobic.008G070200, Sobic.003G030300, Sobic.004G022200, Sobic.004G242250, Sobic.009G217700, Sobic.001G313500, Sobic.001G210200,
Sobic.005G046700, Sobic.002G345300, Sobic.005G082860, Sobic.004G095400, Sobic.001G278700, Sobic.002G261100, Sobic.002G333500, Sobic.007G046800, Sobic.003G363400, Sobic.005G007101, Sobic.002G380800, Sobic.005G108225, Sobic.006G157800, Sobic.003G387300, Sobic.007G009300, Sobic.007G171600, Sobic.008G013100, Sobic.001G145900, Sobic.002G093500, Sobic.003G245700, Sobic.001G206600, Sobic.002G261200, Sobic.004G317900, Sobic.001G536700, Sobic.006G274600,
Sobic.002G134600, Sobic.003G135700, Sobic.009G203733, Sobic.001G076200, Sobic.008G098600, Sobic.005G107200, Sobic.006G124900, Sobic.007G032400, Sobic.003G339800, Sobic.001G456100, Sobic.001G175700, Sobic.009G023300, Sobic.007G025000, Sobic.004G035300, Sobic.008G144100, Sobic.004G130948, Sobic.001G373600, Sobic.010G022500, Sobic.006G031300, Sobic.003G126700, Sobic.004G101250, Sobic.010G001900, Sobic.004G186900, Sobic.010G029500, Sobic.004G080350,
Sobic.005G110565, Sobic.010G083550, Sobic.005G082820, Sobic.006G109200, Sobic.005G194300, Sobic.001G018400, Sobic.003G205801, Sobic.001G440401, Sobic.009G199750, Sobic.008G006900, Sobic.009G005900, Sobic.001G436900, Sobic.009G021300, Sobic.007G081300, Sobic.005G217900, Sobic.005G180300, Sobic.008G116000, Sobic.007G037200, Sobic.004G077600, Sobic.001G045100, Sobic.008G028600, Sobic.003G330000, Sobic.001G064900, Sobic.005G016200, Sobic.005G130051,
Sobic.006G205400, Sobic.007G186900, Sobic.002G206700, Sobic.010G152250, Sobic.010G005200, Sobic.006G025000, Sobic.008G112500, Sobic.003G329700, Sobic.002G086200, Sobic.003G324100, Sobic.006G005300, Sobic.010G008400, Sobic.006G025350, Sobic.003G270600, Sobic.004G339900, Sobic.005G138800, Sobic.001G539820, Sobic.002G093700, Sobic.004G255400, Sobic.006G004200, Sobic.004G079800, Sobic.007G092700, Sobic.004G075800, Sobic.008G147800, Sobic.007G116733,
Sobic.007G171500, Sobic.009G173100, Sobic.006G119300, Sobic.010G097400, Sobic.009G243500, Sobic.002G158600, Sobic.005G074300, Sobic.001G413600, Sobic.001G038400, Sobic.001G291400, Sobic.010G039800, Sobic.001G360800, Sobic.007G036000, Sobic.006G137700, Sobic.009G054301, Sobic.008G146301, Sobic.003G341300, Sobic.007G192900, Sobic.010G028333, Sobic.007G195000, Sobic.003G277000, Sobic.003G368550, Sobic.005G083160, Sobic.001G334400, Sobic.003G395150,
Sobic.002G190300, Sobic.010G138300, Sobic.006G099001, Sobic.003G296250, Sobic.004G007166, Sobic.005G002700, Sobic.008G098164, Sobic.006G205800, Sobic.009G016800, Sobic.002G058900, Sobic.002G224900, Sobic.003G030700, Sobic.002G017600, Sobic.002G249500, Sobic.007G169200, Sobic.002G072050, Sobic.002G382300, Sobic.003G340400, Sobic.001G376332, Sobic.003G346901, Sobic.002G085000, Sobic.001G535300, Sobic.003G035500, Sobic.001G245200, Sobic.001G234100,
Sobic.004G231700, Sobic.001G013300, Sobic.005G203700, Sobic.002G293800, Sobic.010G096300, Sobic.004G055400, Sobic.009G129900, Sobic.002G303900, Sobic.006G272600, Sobic.004G009300, Sobic.001G402400, Sobic.006G174100, Sobic.003G445200, Sobic.001G176501, Sobic.007G045100, Sobic.001G120500, Sobic.006G001650, Sobic.008G059000, Sobic.001G047500, Sobic.001G056900, Sobic.006G179000, Sobic.003G295800, Sobic.003G053600, Sobic.010G237500, Sobic.004G193700,
Sobic.005G228501, Sobic.001G541166, Sobic.001G089800, Sobic.009G036366, Sobic.002G148232, Sobic.007G130100, Sobic.005G053001, Sobic.001G253501, Sobic.006G132100, Sobic.003G163900, Sobic.001G511500, Sobic.009G100300, Sobic.004G100600, Sobic.002G144150, Sobic.007G108200, Sobic.010G133450, Sobic.004G147700, Sobic.004G260500, Sobic.001G115100, Sobic.005G217000, Sobic.007G179200, Sobic.008G006000, Sobic.010G172800, Sobic.001G108500, Sobic.002G049750,
Sobic.005G110487, Sobic.002G079100, Sobic.001G375650, Sobic.003G426300, Sobic.002G287300, Sobic.004G100400, Sobic.007G117400, Sobic.009G214700, Sobic.004G081900, Sobic.004G077900, Sobic.003G277550, Sobic.009G212100, Sobic.004G097300, Sobic.006G032400, Sobic.004G169100, Sobic.001G210700, Sobic.006G099100, Sobic.010G130100, Sobic.010G141001, Sobic.010G088700, Sobic.007G067616, Sobic.010G132000, Sobic.001G321400, Sobic.007G097550, Sobic.004G308400,
Sobic.007G152300, Sobic.001G439700, Sobic.010G066400, Sobic.001G415901, Sobic.009G143500, Sobic.010G026400, Sobic.004G038500, Sobic.004G230650, Sobic.003G215300, Sobic.001G476300, Sobic.002G317500, Sobic.001G359800, Sobic.001G019000, Sobic.003G199500, Sobic.003G425600, Sobic.003G117900, Sobic.005G143400, Sobic.010G214400, Sobic.008G051800, Sobic.006G064400, Sobic.003G294350, Sobic.010G033600, Sobic.004G343600, Sobic.009G113400, Sobic.010G156300,
Sobic.004G237300, Sobic.010G124001, Sobic.005G043600, Sobic.001G377900, Sobic.010G267700, Sobic.002G224000, Sobic.008G049250, Sobic.010G126100, Sobic.002G129300, Sobic.006G038350, Sobic.010G218100, Sobic.002G047400, Sobic.005G083220, Sobic.004G344500, Sobic.004G192450, Sobic.001G167100, Sobic.004G150300, Sobic.003G024450, Sobic.006G219700, Sobic.006G206100, Sobic.007G069300, Sobic.009G080200, Sobic.007G183100, Sobic.002G173100, Sobic.005G031400,
Sobic.001G527000, Sobic.006G075200, Sobic.008G158900, Sobic.005G180400, Sobic.007G211300, Sobic.005G052900, Sobic.002G123750, Sobic.005G082740, Sobic.010G235550, Sobic.006G255600, Sobic.005G070200, Sobic.004G299300, Sobic.009G143600, Sobic.009G132400, Sobic.006G121950, Sobic.003G030800, Sobic.007G047300, Sobic.003G172400, Sobic.009G044100, Sobic.008G163800, Sobic.003G246300, Sobic.001G278500, Sobic.006G012700, Sobic.010G168400, Sobic.009G101300,
Sobic.002G417101, Sobic.003G416000, Sobic.002G384400, Sobic.007G191900, Sobic.007G094050, Sobic.008G131100, Sobic.008G144000, Sobic.009G168150, Sobic.001G152280, Sobic.002G094800, Sobic.003G237400, Sobic.001G459900, Sobic.002G095300, Sobic.010G004701, Sobic.006G197000, Sobic.007G012100, Sobic.007G095200, Sobic.001G051800, Sobic.004G154200, Sobic.001G004500, Sobic.001G086900, Sobic.004G310800, Sobic.006G183500, Sobic.004G071000, Sobic.001G314500,
Sobic.002G028300, Sobic.001G124600, Sobic.001G186700, Sobic.010G062700, Sobic.005G225000, Sobic.001G081450, Sobic.008G141866, Sobic.006G178500, Sobic.006G184900, Sobic.006G080900, Sobic.009G121300, Sobic.002G120601, Sobic.010G246066, Sobic.008G014300, Sobic.002G055000, Sobic.001G536600, Sobic.002G387100, Sobic.003G378301, Sobic.004G172100, Sobic.001G038700, Sobic.006G259201, Sobic.004G127733, Sobic.005G098600, Sobic.002G282900, Sobic.006G179100,
Sobic.004G340700, Sobic.001G425600, Sobic.001G137200, Sobic.003G407700, Sobic.004G201400, Sobic.004G166200, Sobic.002G349200, Sobic.005G169700, Sobic.003G257050, Sobic.009G219900, Sobic.003G443601, Sobic.001G039400, Sobic.004G180950, Sobic.003G002000, Sobic.003G215350, Sobic.004G017400, Sobic.009G099450, Sobic.003G423800, Sobic.007G205100, Sobic.001G505800, Sobic.002G366800, Sobic.008G022500, Sobic.004G235700, Sobic.002G399600, Sobic.005G098700,
Sobic.004G145801, Sobic.008G115800, Sobic.001G065200, Sobic.001G038100, Sobic.008G127200, Sobic.003G139300, Sobic.002G028201, Sobic.009G125400, Sobic.006G160100, Sobic.010G065500, Sobic.002G183400, Sobic.009G121150, Sobic.001G231900, Sobic.007G192800, Sobic.006G153400, Sobic.009G015166, Sobic.005G216500, Sobic.003G031200, Sobic.002G420900, Sobic.002G250300, Sobic.003G216901, Sobic.002G102000, Sobic.004G265700, Sobic.002G211600, Sobic.003G016200,
Sobic.008G008801, Sobic.010G184000, Sobic.009G004600, Sobic.003G313600, Sobic.006G199300, Sobic.002G257400, Sobic.003G174475, Sobic.002G162900, Sobic.010G256433, Sobic.003G106500, Sobic.002G373800, Sobic.004G022000, Sobic.006G056200, Sobic.005G224601, Sobic.010G133632, Sobic.004G119200, Sobic.009G034300, Sobic.006G235700, Sobic.001G019500, Sobic.005G180200, Sobic.007G115700, Sobic.004G353700, Sobic.001G188600, Sobic.003G216800, Sobic.009G258100,
Sobic.007G048800, Sobic.002G087000, Sobic.001G472732, Sobic.002G280500, Sobic.002G078400, Sobic.005G230700, Sobic.001G261525, Sobic.001G062500, Sobic.001G224000, Sobic.006G007650, Sobic.004G209200, Sobic.003G134600, Sobic.002G004000, Sobic.003G179700, Sobic.010G204600, Sobic.009G203800, Sobic.001G156700, Sobic.003G296050, Sobic.003G391300, Sobic.007G097300, Sobic.002G069900, Sobic.009G171500, Sobic.006G036632, Sobic.007G199500, Sobic.005G151700,
Sobic.002G051450, Sobic.002G364000, Sobic.002G061100, Sobic.009G079975, Sobic.006G113600, Sobic.005G114201, Sobic.003G040000, Sobic.010G165925, Sobic.003G179950, Sobic.002G019600, Sobic.003G106900, Sobic.009G085900, Sobic.003G394400, Sobic.003G289700, Sobic.009G038501, Sobic.007G060550, Sobic.006G117400, Sobic.010G271700, Sobic.001G512700, Sobic.005G117200, Sobic.006G026100, Sobic.009G232700, Sobic.005G208100, Sobic.001G174150, Sobic.008G162201,
Sobic.004G211833, Sobic.001G210101, Sobic.007G086900, Sobic.006G075100, Sobic.007G146200, Sobic.008G078800, Sobic.008G184100, Sobic.009G260000, Sobic.010G030401, Sobic.004G326300, Sobic.009G051900, Sobic.009G136900
